Protoheme biosynthesis in Halarchaeum nitratireducens

Class: Porphyrin-containing compound metabolism. Proteins placed by automatic annotation (unreviewed entries).

Sub-pathway: protoheme from protoporphyrin-IX
Step 1 of 1: protoporphyrin ferrochelatase (EC 4.98.1.1). Genes: hemH (GCM10009021_07130, A0A830G979)
  heme b + 2 H(+) = protoporphyrin IX + Fe(2+) [RHEA:22584]
